Organism: Bifidobacterium pullorum subsp. gallinarum. Proteins placed by automatic annotation (unreviewed entries).

Sub-pathway: D-alanine from L-alanine
Step 1 of 1: alanine racemase (EC 5.1.1.1). Genes: BIGA_1356 (A0A087AQ28)
  L-alanine = D-alanine [RHEA:20249]

Pathway: D-alanine biosynthesis (amino-acid biosynthesis) in Bifidobacterium pullorum subsp. gallinarum.
